RNA Polymerase I Promoter Clearance

Organism: Saccharomyces cerevisiae
Source: Reactome R-SCE-73854; GO: transcription initiation at RNA polymerase I promoter (GO:0006361)

Inferred computationally, by protein orthology, from the curated human pathway; names of forms and residue numbers follow that pathway's proteins.

Part of: RNA Polymerase I Transcription
Sub-pathways:
- RNA Polymerase I Promoter Escape
- RNA Polymerase I Transcription Initiation

References, PMID: 14969726

Members (sub-pathways included) (24): CCL1, KIN28, RAD3, RPA12, RPA135, RPA190, RPA43, RPA49, RPB10, RPB5, RPB8, RPC10, RPC40, RPO26, RRN3, RRN7, SPT15, SSL1, SSL2, TFB1, TFB2, TFB3, TFB4, TFB5